# long term depression

Organism: Chlorocebus sabaeus
Source: Rat Genome Database Pathway Ontology annotations
Evidence codes: ISO sequence orthology

Long term depression is a weakening of a synapse that lasts hours to days. It results from either strong synaptic stimulation (as in the cerebellum) or to weak synaptic stimulation (as in the hippocampus), and engages several cascades.

Genes annotated directly (2):
- GSK3B (glycogen synthase kinase 3 beta): ISO PMID:17329210
- GRIN2A (glutamate ionotropic receptor NMDA type subunit 2A): ISO PMID:16904707

Identifier: PW:0000061
Parent terms: part of excitatory synaptic transmission pathway
